Pathway: Inositol phosphate metabolism - Thalassobellus suaedae
KEGG pathway tsx00562
Organism: Thalassobellus suaedae (Prokaryotes > Bacteria > Bacteroidota > Thalassobellus)
The steps and any description are KEGG's general ones. This genome's genes are matched to them by orthology.
Only part of this genome's gene assignments is listed here.
Class: Metabolism > Carbohydrate metabolism

[Reactions]
- Glycerone phosphate => D-Glyceraldehyde 3-phosphate. D-Glyceraldehyde 3-phosphate <=> Glycerone phosphate (R01015, EC 5.3.1.1). Catalysed by triosephosphate isomerase (TIM): tpiA (RHP49_01730).
- myo-Inositol => D-Glucuronate. myo-Inositol + Oxygen <=> D-Glucuronate + H2O (R01184, EC 1.13.99.1). Catalysed by inositol oxygenase: RHP49_09625.
- Phytic acid => D-myo-Inositol 1,2,4,5,6-pentakisphosphate. Phytic acid + H2O <=> D-myo-Inositol 1,2,4,5,6-pentakisphosphate + Orthophosphate (R03371, EC 3.1.3.8). Catalysed by 3-phytase: RHP49_05605.
